Pyruvate metabolism in Elizabethkingia anophelis NUHP1
Subsystem of EMBL GEMs Elizabethkingia anophelis NUHP1, a genome-scale metabolic model of Elizabethkingia anophelis NUHP1. It holds 6 reactions and 5 genes.
The model file names no subsystems; reactions are grouped by the subsystem or pathway that their identifiers have in BiGG, VMH, KEGG or MetaCyc, so a group may be only a fragment of its pathway.

1. Acetyl-CoA synthetase, EC 6.2.1.1
   Acetate + ATP + CoA => Acetyl-CoA + AMP + Diphosphate  (cytosol)
   Genes: WP_024564330.1

2. Aldose reductase (acetol)
   Acetol + H+ + NADPH => (S)-Propane-1,2-diol + NADP+  (cytosol)

3. (S)-Malate:(acceptor) oxidoreductase, EC 1.1.5.4
   FAD + L-Malate => FADH2 + Oxaloacetate  (cytosol)
   Genes: WP_009091466.1

4. Pyruvate flavodoxin oxidoreductase, EC 1.2.7.-, 1.2.7.1
   CoA + H+ + Pyruvate + Flavodoxin (oxidized) - obsolete => Acetyl-CoA + CO2 + Flavodoxin (reduced) - obsolete  (cytosol)
   Genes: WP_021347813.1 and WP_024564818.1

5. Alcohol dehydrogenase  reverse rxn  acetaldehyde   ethanol, EC 1.1.1.71
   Acetaldehyde + H+ + NADH => Ethanol + NAD+  (cytosol)
   Genes: WP_024566164.1

6. Alcohol dehydrogenase (ethanol), EC 1.1.1.71
   Ethanol + NAD+ <=> Acetaldehyde + H+ + NADH  (cytosol)
   Genes: WP_024566164.1